# Focal adhesion - Molothrus ater (brown-headed cowbird)
KEGG pathway mate04510
Organism: Molothrus ater (brown-headed cowbird) (Eukaryotes > Animals > Birds > Passeriformes)
Projected from a reference pathway through KEGG orthologs, so not all of it need apply to this organism.
Only part of this genome's gene assignments is listed here.
Class: Cellular Processes > Cellular community - eukaryotes

Interactions and regulation (reference wiring, genes placed by orthology)
THBS1 group (THBS1, LAMC1, LAMB1, LAMA2, LAMA1, FN1, COL1A1, COL1A2, COL4A2, COL4A4, COL4A3, COL4A1, COL4A5, COL4A6, COL6A2, COL6A3, COL6A1, COL9A1, COL9A3, COL9A2, LAMA5, LAMA3, LAMA4, LAMB2, LAMB3, LAMB4, LAMC2, LAMC3, CHAD, RELN, SPP1, VTN, TNR, TNC, IBSP, 118697201 [COL2A], 118691652 [LAMB2]) activates the complex of ITGB1 group (ITGB1, ITGB3, ITGB4, ITGB5, ITGB6, ITGB8) + ITGA2B group (ITGA2B, ITGA1, ITGA2, ITGA3, ITGA4, ITGA6, ITGAV, ITGA8, ITGA9, ITGA10, ITGA11).
ZYX binds ACTN1 and ACTB/ACTG1/118690620 [ACTB_G1].
ACTN1 binds the complex of ITGB1 group + ITGA2B group.
EMP2 binds ITGB1 group.
ITGB1 group binds CAV1/CAV2/CAV3 and PRKCA/PRKCB.
ITGB1 group activates SRC and PTK2.
CAV1/CAV2/CAV3 activates FYN.
FYN activates SHC1 group (SHC1, SHC2, SHC3, SHC4) by phosphorylation.
SHC1 group activates GRB2.
GRB2 activates SOS1/SOS2.
PRKCA/PRKCB activates PTK2 by phosphorylation.
PTK2 activates PIK3CA group (PIK3CA, PIK3CB, PIK3CD, PIK3R3, PIK3R2, PIK3R1) and GRB2.
PTK2 phosphorylates SRC, RASGRF1 and BCAR1.
PTK2 activates SHC1 group and 118693058 [PXN] by phosphorylation.
PTK2 acts indirectly on 118684658 [CAPN2].
RASGRF1 activates RHOA.
RHOA activates ROCK1/ROCK2 and PIP5K1C/PIP5K1B.
ROCK1/ROCK2 phosphorylates MYL2/MYL9/MYL10.
ROCK1/ROCK2 inhibits PPP1CB group (PPP1CB, PPP1CA, PPP1CC, PPP1R12A, PPP1R12B) by phosphorylation.
MYL2/MYL9/MYL10 activates ACTB/ACTG1/118690620 [ACTB_G1].
PPP1CB group inhibits MYL2/MYL9/MYL10 by dephosphorylation.
PIP5K1C/PIP5K1B is linked to VCL and ACTB/ACTG1/118690620 [ACTB_G1] via 1-Phosphatidyl-D-myo-inositol 4,5-bisphosphate.
VCL binds ACTN1 and ACTB/ACTG1/118690620 [ACTB_G1].
118693058 [PXN] binds the complex of ITGB1 group + ITGA2B group, VCL and PARVA/PARVG/PARVB.
118693058 [PXN] acts indirectly on ACTB/ACTG1/118690620 [ACTB_G1].
PARVA/PARVG/PARVB binds the complex of ITGB1 group + ITGA2B group, ILK and ACTB/ACTG1/118690620 [ACTB_G1].
ILK binds 118693058 [PXN].
ILK phosphorylates AKT3/AKT1.
AKT3/AKT1 inhibits GSK3B by phosphorylation.
GSK3B inhibits CTNNB1 by phosphorylation.
CTNNB1 induces expression of CCND1/CCND2/CCND3.
SRC phosphorylates ARHGAP5.
ARHGAP5 inhibits RHOA.
PIK3CA group is linked to ILK, PDPK1, AKT3/AKT1 and VAV3/VAV2 via Phosphatidylinositol-3,4,5-trisphosphate.
PDPK1 phosphorylates AKT3/AKT1.
VAV3/VAV2 activates RAC1/RAC2.
RAC1/RAC2 activates PAK2/PAK3/PAK6.
RAC1/RAC2 acts indirectly on MAPK10/MAPK8/MAPK9 (phosphorylation).
RAC1/RAC2 indirectly activates ACTB/ACTG1/118690620 [ACTB_G1].
PAK2/PAK3/PAK6 phosphorylates RAF1 and MAP2K1.
PAK2/PAK3/PAK6 inhibits MYLK/MYLK3/MYLK4 by phosphorylation.
MYLK/MYLK3/MYLK4 activates MYL2/MYL9/MYL10 by phosphorylation.
RAF1 phosphorylates MAP2K1.
MAP2K1 phosphorylates MAPK1.
MAPK1 phosphorylates BCL2.
MAPK10/MAPK8/MAPK9 phosphorylates JUN.
JUN induces expression of CCND1/CCND2/CCND3.
BCAR1 activates CRKL/CRK.
CRKL/CRK activates DOCK1, RAPGEF1 and 118693058 [PXN].
RAPGEF1 activates RAP1B.
RAP1B activates MAPK10/MAPK8/MAPK9 and BRAF.
BRAF phosphorylates MAP2K1.
DOCK1 activates RAC1/RAC2.
PTEN inhibits PTK2 by dephosphorylation.
PTEN inhibits Phosphatidylinositol-3,4,5-trisphosphate by dephosphorylation.
Phosphatidylinositol-3,4,5-trisphosphate activates ILK, PDPK1 and AKT3/AKT1.
CDC42 activates PAK2/PAK3/PAK6.
CDC42 indirectly activates ACTB/ACTG1/118690620 [ACTB_G1] and RAC1/RAC2.
EGF group (EGF, PDGFA, VEGFA, PGF, VEGFC, VEGFD, PDGFC, PDGFD, IGF1, HGF) activates EGFR group (EGFR, PDGFRA, ERBB2, IGF1R, PDGFRB, FLT1, FLT4, KDR, MET, 118698642 [FLT1]).
EGFR group activates SHC1 group, PTK2 and PIK3CA group.
EMP1 binds EGFR group.

Genes
PIP5K1C (118696863): 1-phosphatidylinositol-4-phosphate 5-kinase [K00889; EC 2.7.1.68]
PIP5K1B (118699478): 1-phosphatidylinositol-4-phosphate 5-kinase [K00889; EC 2.7.1.68]
MYLK (118688636): myosin-light-chain kinase [K00907; EC 2.7.11.18]
MYLK3 (118691121): myosin-light-chain kinase [K00907; EC 2.7.11.18]
MYLK4 (118694808): myosin-light-chain kinase [K00907; EC 2.7.11.18]
PIK3CA (118689933): phosphatidylinositol-4,5-bisphosphate 3-kinase catalytic subunit alpha/beta/delta [K00922; EC 2.7.1.153]
PIK3CB (118690343): phosphatidylinositol-4,5-bisphosphate 3-kinase catalytic subunit alpha/beta/delta [K00922; EC 2.7.1.153]
PIK3CD (118694961): phosphatidylinositol-4,5-bisphosphate 3-kinase catalytic subunit alpha/beta/delta [K00922; EC 2.7.1.153]
PTEN (118688108): phosphatidylinositol-3,4,5-trisphosphate 3-phosphatase and dual-specificity protein phosphatase PTEN [K01110; EC 3.1.3.16, 3.1.3.48, 3.1.3.67]
CTNNB1 (118694683): catenin beta 1 [K02105]
BCL2 (118701907): apoptosis regulator Bcl-2 [K02161]
PIK3R3 (118689843): phosphoinositide-3-kinase regulatory subunit alpha/beta/delta [K02649]
PIK3R2 (118697111): phosphoinositide-3-kinase regulatory subunit alpha/beta/delta [K02649]
PIK3R1 (118699090): phosphoinositide-3-kinase regulatory subunit alpha/beta/delta [K02649]
PRKCA (118693659): classical protein kinase C alpha type [K02677; EC 2.7.11.13]
GSK3B (118701589): glycogen synthase kinase 3 beta [K03083; EC 2.7.11.26]
SOS1 (118684914): son of sevenless [K03099]
SOS2 (118687248): son of sevenless [K03099]
118684658: calpain-2 [K03853; EC 3.4.22.53]
RASGRF1 (118690999): Ras-specific guanine nucleotide-releasing factor 1 [K04349]
EGF (118686040): epidermal growth factor [K04357]
PDGFA (118692367): platelet-derived growth factor subunit A [K04359]
EGFR (118701605): epidermal growth factor receptor [K04361; EC 2.7.10.1]
PDGFRA (118686323): platelet-derived growth factor receptor alpha [K04363; EC 2.7.10.1]
GRB2 (118693705): growth factor receptor-bound protein 2 [K04364]
BRAF (118700519): B-Raf proto-oncogene serine/threonine-protein kinase [K04365; EC 2.7.11.1]
RAF1 (118700318): RAF proto-oncogene serine/threonine-protein kinase [K04366; EC 2.7.11.1]
MAP2K1 (118690577): mitogen-activated protein kinase kinase 1 [K04368; EC 2.7.12.2]
MAPK1 (118692997): mitogen-activated protein kinase 1/3 [K04371; EC 2.7.11.24]
RAC1 (118692773): Ras-related C3 botulinum toxin substrate 1 [K04392]
CDC42 (118695009): cell division control protein 42 [K04393]
PAK2 (118690065): p21-activated kinase 2 [K04410; EC 2.7.11.1]
CRKL (118692992): C-crk adapter molecule crk [K04438]
CRK (118694081): C-crk adapter molecule crk [K04438]
MAPK10 (118685805): mitogen-activated protein kinase 8/9/10 (c-Jun N-terminal kinase) [K04440; EC 2.7.11.24]
MAPK8 (118688103): mitogen-activated protein kinase 8/9/10 (c-Jun N-terminal kinase) [K04440; EC 2.7.11.24]
MAPK9 (118691929): mitogen-activated protein kinase 8/9/10 (c-Jun N-terminal kinase) [K04440; EC 2.7.11.24]
JUN (118689633): transcription factor AP-1 [K04448]
AKT3 (118685737): RAC serine/threonine-protein kinase [K04456; EC 2.7.11.1]
AKT1 (118687099): RAC serine/threonine-protein kinase [K04456; EC 2.7.11.1]
CCND1 (118687469): G1/S-specific cyclin-D1 [K04503]
RHOA (118691546): Ras homolog gene family, member A [K04513]
ROCK1 (118700955): Rho-associated protein kinase 1 [K04514; EC 2.7.11.39]
XIAP (118698706): E3 ubiquitin-protein ligase XIAP [K04725; EC 2.3.2.27]
ERBB2 (118696780): receptor tyrosine-protein kinase erbB-2 [K05083; EC 2.7.10.1]
IGF1R (118690548): insulin-like growth factor 1 receptor [K05087; EC 2.7.10.1]
PDGFRB (118692145): platelet-derived growth factor receptor beta [K05089; EC 2.7.10.1]
118698642: FMS-like tyrosine kinase 1 [K05096; EC 2.7.10.1]
FLT1 (118699877): FMS-like tyrosine kinase 1 [K05096; EC 2.7.10.1]
FLT4 (118692181): FMS-like tyrosine kinase 4 [K05097; EC 2.7.10.1]
KDR (118686635): kinase insert domain protein receptor [K05098; EC 2.7.10.1]
MET (118698415): proto-oncogene tyrosine-protein kinase Met [K05099; EC 2.7.10.1]
VEGFA (118684848): vascular endothelial growth factor A [K05448]
VEGFC (118686210): vascular endothelial growth factor C/D [K05449]
VEGFD (118695449): vascular endothelial growth factor C/D [K05449]
PDGFC (118686648): platelet derived growth factor C/D [K05450]
PDGFD (118692461): platelet derived growth factor C/D [K05450]
IGF1 (118698030): insulin-like growth factor 1 [K05459]
HGF (118697899): hepatocyte growth factor [K05460]
LAMC1 (118689718): laminin, gamma 1 [K05635]
LAMB1 (118698244): laminin, beta 1 [K05636]
LAMA2 (118700162): laminin, alpha 1/2 [K05637]
LAMA1 (118701683): laminin, alpha 1/2 [K05637]
118690620: actin beta/gamma 1 [K05692]
ACTB (118692515): actin beta/gamma 1 [K05692]
ACTG1 (118693708): actin beta/gamma 1 [K05692]
ACTN1 (118686922): actinin alpha 1/4 [K05699]
VCL (118688042): vinculin [K05700]
FYN (118684756): tyrosine-protein kinase Fyn [K05703; EC 2.7.10.2]
SRC (118694559): tyrosine-protein kinase Src [K05704; EC 2.7.10.2]
FN1 (118688864): fibronectin 1 [K05717]
ITGB1 (118701708): integrin beta 1 [K05719]
PTK2 (118684116): focal adhesion kinase 1 [K05725; EC 2.7.10.2]
BCAR1 (118691256): breast cancer anti-estrogen resistance 1 [K05726]
VAV3 (118689617): guanine nucleotide exchange factor VAV [K05730]
VAV2 (118693309): guanine nucleotide exchange factor VAV [K05730]
PAK3 (118698522): p21-activated kinase 3 [K05733; EC 2.7.11.1]
PAK6 (118687213): p21-activated kinase 6 [K05735; EC 2.7.11.1]
118693058: paxillin [K05760]
COL1A1 (118696774): collagen type I alpha [K06236]
COL1A2 (118701644): collagen type I alpha [K06236]
COL4A2 (118683924): collagen type IV alpha [K06237]
COL4A4 (118690088): collagen type IV alpha [K06237]
COL4A3 (118690190): collagen type IV alpha [K06237]
COL4A1 (118691414): collagen type IV alpha [K06237]
COL4A5 (118698832): collagen type IV alpha [K06237]
COL4A6 (118698834): collagen type IV alpha [K06237]
COL6A2 (118689058): collagen type VI alpha [K06238]
COL6A3 (118689151): collagen type VI alpha [K06238]
COL6A1 (118689187): collagen type VI alpha [K06238]
LAMA5 (118694419): laminin, alpha 3/5 [K06240]
LAMA3 (118694507): laminin, alpha 3/5 [K06240]
LAMA4 (118684976): laminin, alpha 4 [K06241]
118691652: laminin, beta 2 [K06243]
LAMB2 (118691654): laminin, beta 2 [K06243]
LAMB3 (118696317): laminin, beta 3 [K06244]
LAMB4 (118697924): laminin, beta 4 [K06245]
LAMC2 (118689642): laminin, gamma 2 [K06246]
LAMC3 (118693463): laminin, gamma 3 [K06247]
CHAD (118693864): chondroadherin [K06248]
RELN (118697561): reelin [K06249; EC 3.4.21.-]
SPP1 (118686259): secreted phosphoprotein 1 [K06250]
VTN (118694100): vitronectin [K06251]
TNR (118689409): tenascin [K06252]
TNC (118693505): tenascin [K06252]
IBSP (118686749): integrin binding sialoprotein [K06253]
PPP1CB (118684590): serine/threonine-protein phosphatase PP1 catalytic subunit [K06269; EC 3.1.3.16]
PPP1CA (118687754): serine/threonine-protein phosphatase PP1 catalytic subunit [K06269; EC 3.1.3.16]
PPP1CC (118693006): serine/threonine-protein phosphatase PP1 catalytic subunit [K06269; EC 3.1.3.16]
PPP1R12A (118697585): protein phosphatase 1 regulatory subunit 12A [K06270]
ILK (118686321): integrin-linked kinase [K06272; EC 2.7.11.1]
ZYX (118701607): zyxin [K06273]
PARVA (118687271): parvin [K06275]
PARVG (118700423): parvin [K06275]
PARVB (118700482): parvin [K06275]
PDPK1 (118692748): 3-phosphoinositide dependent protein kinase-1 [K06276; EC 2.7.11.1]
RAPGEF1 (118693362): Rap guanine nucleotide exchange factor 1 [K06277]
CAV1 (118698352): caveolin 1 [K06278]
SHC1 (118695968): SHC-transforming protein 1 [K06279]
ITGA2B (118696643): integrin alpha 2B [K06476]
ITGA1 (118699103): integrin alpha 1 [K06480]
ITGA2 (118699634): integrin alpha 2 [K06481]
ITGA3 (118696599): integrin alpha 3 [K06482]
ITGA4 (118688953): integrin alpha 4 [K06483]
ITGA6 (118689195): integrin alpha 6 [K06485]
ITGAV (118688785): integrin alpha V [K06487]
ITGB3 (118696547): integrin beta 3 [K06493]
ITGB4 (118693923): integrin beta 4 [K06525]
ITGA8 (118699647): integrin alpha 8 [K06584]
ITGA9 (118701505): integrin alpha 9 [K06585]
ITGA10 (118696074): integrin alpha 10 [K06586]
ITGA11 (118690956): integrin alpha 11 [K06587]
ITGB5 (118688933): integrin beta 5 [K06588]
ITGB6 (118689133): integrin beta 6 [K06589]
ITGB8 (118697824): integrin beta 8 [K06591]
RAP1B (118697782): Ras-related protein Rap-1B [K07836]
RAC2 (118697840): Ras-related C3 botulinum toxin substrate 2 [K07860]
COL9A1 (118685690): collagen type IX alpha [K08131]
COL9A3 (118694784): collagen type IX alpha [K08131]
COL9A2 (118695359): collagen type IX alpha [K08131]
CCND2 (118700517): G1/S-specific cyclin-D2 [K10151]
CCND3 (118696442): G1/S-specific cyclin-D3 [K10152]
MYL2 (118693029): myosin regulatory light chain 2 [K10351]
PPP1R12B (118696224): protein phosphatase 1 regulatory subunit 12B [K12329]
MYL9 (118694744): myosin regulatory light chain 9 [K12755]
MYL10 (118694095): myosin regulatory light chain 10 [K12756]
CAV2 (118698274): caveolin 2 [K12958]
CAV3 (118691711): caveolin 3 [K12959]
DOCK1 (118688035): dedicator of cytokinesis protein 1 [K13708]
ARHGAP5 (118686920): Rho GTPase-activating protein 5 [K13709]
118687325: baculoviral IAP repeat-containing protein 2/3 [K16060]
THBS1 (118687832): thrombospondin 1 [K16857]
PGF (118686816): placenta growth factor [K16859]
ROCK2 (118685141): Rho-associated protein kinase 2 [K17388; EC 2.7.11.39]
SHC2 (118696881): SHC-transforming protein 2 [K17447]
SHC3 (118699736): SHC-transforming protein 3 [K17448]
SHC4 (118690917): SHC-transforming protein 4 [K17449]
PRKCB (118692375): classical protein kinase C beta type [K19662; EC 2.7.11.13]
118697201: collagen type II alpha [K19719]
EMP1 (118697704): epithelial membrane protein 1 [K26255]
EMP2 (118692753): epithelial membrane protein 2 [K26256]
